# evm_27.TU.AmTr_v1.0_scaffold00003.101 targets

Organism: Amborella trichopoda
Source: PlantRegMap
Method: promoter scan with the factor's binding motif, no further support

Genes with the motif in their promoter (318):
evm_27.TU.AmTr_v1.0_scaffold00001.56, evm_27.TU.AmTr_v1.0_scaffold00003.171, evm_27.TU.AmTr_v1.0_scaffold00046.82, evm_27.TU.AmTr_v1.0_scaffold00025.167, evm_27.TU.AmTr_v1.0_scaffold00043.4, evm_27.TU.AmTr_v1.0_scaffold00081.10, evm_27.TU.AmTr_v1.0_scaffold00002.253, evm_27.TU.AmTr_v1.0_scaffold00017.59, evm_27.TU.AmTr_v1.0_scaffold00067.158, evm_27.TU.AmTr_v1.0_scaffold00002.224, evm_27.TU.AmTr_v1.0_scaffold00004.241, evm_27.TU.AmTr_v1.0_scaffold00019.155, evm_27.TU.AmTr_v1.0_scaffold00007.215, evm_27.TU.AmTr_v1.0_scaffold00016.362, evm_27.TU.AmTr_v1.0_scaffold00080.40, evm_27.TU.AmTr_v1.0_scaffold00115.2, evm_27.TU.AmTr_v1.0_scaffold00237.1, evm_27.TU.AmTr_v1.0_scaffold00062.193, evm_27.TU.AmTr_v1.0_scaffold00007.335, evm_27.TU.AmTr_v1.0_scaffold04785.1, evm_27.TU.AmTr_v1.0_scaffold00057.124, evm_27.TU.AmTr_v1.0_scaffold00131.30, evm_27.TU.AmTr_v1.0_scaffold00057.92, evm_27.TU.AmTr_v1.0_scaffold00025.46, evm_27.TU.AmTr_v1.0_scaffold00037.55,
evm_27.TU.AmTr_v1.0_scaffold00065.5, evm_27.TU.AmTr_v1.0_scaffold00023.154, evm_27.TU.AmTr_v1.0_scaffold00057.253, evm_27.TU.AmTr_v1.0_scaffold00062.58, evm_27.TU.AmTr_v1.0_scaffold00006.63, evm_27.TU.AmTr_v1.0_scaffold00024.91, evm_27.TU.AmTr_v1.0_scaffold00022.51, evm_27.TU.AmTr_v1.0_scaffold00012.277, evm_27.TU.AmTr_v1.0_scaffold00018.177, evm_27.TU.AmTr_v1.0_scaffold00001.180, evm_27.TU.AmTr_v1.0_scaffold00031.114, evm_27.TU.AmTr_v1.0_scaffold00221.3, evm_27.TU.AmTr_v1.0_scaffold00002.503, evm_27.TU.AmTr_v1.0_scaffold00066.239, evm_27.TU.AmTr_v1.0_scaffold04055.1, evm_27.TU.AmTr_v1.0_scaffold00085.96, evm_27.TU.AmTr_v1.0_scaffold00066.131, evm_27.TU.AmTr_v1.0_scaffold00118.26, evm_27.TU.AmTr_v1.0_scaffold00020.74, evm_27.TU.AmTr_v1.0_scaffold00069.196, evm_27.TU.AmTr_v1.0_scaffold00119.58, evm_27.TU.AmTr_v1.0_scaffold00039.42, evm_27.TU.AmTr_v1.0_scaffold00060.111, evm_27.TU.AmTr_v1.0_scaffold00045.271, evm_27.TU.AmTr_v1.0_scaffold00236.5,
evm_27.TU.AmTr_v1.0_scaffold00172.6, evm_27.TU.AmTr_v1.0_scaffold00082.6, evm_27.TU.AmTr_v1.0_scaffold00017.176, evm_27.TU.AmTr_v1.0_scaffold00096.35, evm_27.TU.AmTr_v1.0_scaffold00071.115, evm_27.TU.AmTr_v1.0_scaffold00001.43, evm_27.TU.AmTr_v1.0_scaffold00039.68, evm_27.TU.AmTr_v1.0_scaffold00039.134, evm_27.TU.AmTr_v1.0_scaffold00033.221, evm_27.TU.AmTr_v1.0_scaffold00002.230, evm_27.TU.AmTr_v1.0_scaffold00136.62, evm_27.TU.AmTr_v1.0_scaffold00133.36, evm_27.TU.AmTr_v1.0_scaffold00022.60, evm_27.TU.AmTr_v1.0_scaffold00034.1, evm_27.TU.AmTr_v1.0_scaffold00010.292, evm_27.TU.AmTr_v1.0_scaffold00062.13, evm_27.TU.AmTr_v1.0_scaffold00131.27, evm_27.TU.AmTr_v1.0_scaffold00064.64, evm_27.TU.AmTr_v1.0_scaffold00117.42, evm_27.TU.AmTr_v1.0_scaffold00007.38, evm_27.TU.AmTr_v1.0_scaffold00004.197, evm_27.TU.AmTr_v1.0_scaffold00012.227, evm_27.TU.AmTr_v1.0_scaffold00004.95, evm_27.TU.AmTr_v1.0_scaffold00135.15, evm_27.TU.AmTr_v1.0_scaffold00019.438,
evm_27.TU.AmTr_v1.0_scaffold00032.29, evm_27.TU.AmTr_v1.0_scaffold00011.14, evm_27.TU.AmTr_v1.0_scaffold00080.65, evm_27.TU.AmTr_v1.0_scaffold00064.35, evm_27.TU.AmTr_v1.0_scaffold00017.262, evm_27.TU.AmTr_v1.0_scaffold00118.2, evm_27.TU.AmTr_v1.0_scaffold00391.2, evm_27.TU.AmTr_v1.0_scaffold00073.47, evm_27.TU.AmTr_v1.0_scaffold00064.36, evm_27.TU.AmTr_v1.0_scaffold00006.16, evm_27.TU.AmTr_v1.0_scaffold00028.118, evm_27.TU.AmTr_v1.0_scaffold00046.83, evm_27.TU.AmTr_v1.0_scaffold00025.52, evm_27.TU.AmTr_v1.0_scaffold00050.84, evm_27.TU.AmTr_v1.0_scaffold00062.55, evm_27.TU.AmTr_v1.0_scaffold00163.9, evm_27.TU.AmTr_v1.0_scaffold00102.10, evm_27.TU.AmTr_v1.0_scaffold00034.17, evm_27.TU.AmTr_v1.0_scaffold00013.165, evm_27.TU.AmTr_v1.0_scaffold00069.188, evm_27.TU.AmTr_v1.0_scaffold00002.25, evm_27.TU.AmTr_v1.0_scaffold00032.213, evm_27.TU.AmTr_v1.0_scaffold00115.9, evm_27.TU.AmTr_v1.0_scaffold00019.426, evm_27.TU.AmTr_v1.0_scaffold00026.117,
evm_27.TU.AmTr_v1.0_scaffold00022.346, evm_27.TU.AmTr_v1.0_scaffold00025.323, evm_27.TU.AmTr_v1.0_scaffold00049.137, evm_27.TU.AmTr_v1.0_scaffold00139.4, evm_27.TU.AmTr_v1.0_scaffold00099.52, evm_27.TU.AmTr_v1.0_scaffold00060.114, evm_27.TU.AmTr_v1.0_scaffold00019.233, evm_27.TU.AmTr_v1.0_scaffold00058.53, evm_27.TU.AmTr_v1.0_scaffold00134.7, evm_27.TU.AmTr_v1.0_scaffold00078.86, evm_27.TU.AmTr_v1.0_scaffold00008.178, evm_27.TU.AmTr_v1.0_scaffold00012.276, evm_27.TU.AmTr_v1.0_scaffold00013.279, evm_27.TU.AmTr_v1.0_scaffold00130.73, evm_27.TU.AmTr_v1.0_scaffold00058.25, evm_27.TU.AmTr_v1.0_scaffold00114.58, evm_27.TU.AmTr_v1.0_scaffold00013.161, evm_27.TU.AmTr_v1.0_scaffold00007.349, evm_27.TU.AmTr_v1.0_scaffold00037.48, evm_27.TU.AmTr_v1.0_scaffold00008.67, evm_27.TU.AmTr_v1.0_scaffold00046.140, evm_27.TU.AmTr_v1.0_scaffold00032.230, evm_27.TU.AmTr_v1.0_scaffold00058.88, evm_27.TU.AmTr_v1.0_scaffold00136.13, evm_27.TU.AmTr_v1.0_scaffold00029.441,
evm_27.TU.AmTr_v1.0_scaffold00099.50, evm_27.TU.AmTr_v1.0_scaffold00126.54, evm_27.TU.AmTr_v1.0_scaffold00007.86, evm_27.TU.AmTr_v1.0_scaffold00001.282, evm_27.TU.AmTr_v1.0_scaffold00155.8, evm_27.TU.AmTr_v1.0_scaffold00026.80, evm_27.TU.AmTr_v1.0_scaffold00013.8, evm_27.TU.AmTr_v1.0_scaffold01597.1, evm_27.TU.AmTr_v1.0_scaffold00069.9, evm_27.TU.AmTr_v1.0_scaffold00146.63, evm_27.TU.AmTr_v1.0_scaffold00071.131, evm_27.TU.AmTr_v1.0_scaffold00043.91, evm_27.TU.AmTr_v1.0_scaffold00047.68, evm_27.TU.AmTr_v1.0_scaffold00179.2, evm_27.TU.AmTr_v1.0_scaffold00100.38, evm_27.TU.AmTr_v1.0_scaffold00008.210, evm_27.TU.AmTr_v1.0_scaffold00002.450, evm_27.TU.AmTr_v1.0_scaffold00017.279, evm_27.TU.AmTr_v1.0_scaffold00058.74, evm_27.TU.AmTr_v1.0_scaffold00025.357, evm_27.TU.AmTr_v1.0_scaffold00001.205, evm_27.TU.AmTr_v1.0_scaffold00167.5, evm_27.TU.AmTr_v1.0_scaffold00133.57, evm_27.TU.AmTr_v1.0_scaffold00069.191, evm_27.TU.AmTr_v1.0_scaffold00001.203,
evm_27.TU.AmTr_v1.0_scaffold00003.443, evm_27.TU.AmTr_v1.0_scaffold00016.141, evm_27.TU.AmTr_v1.0_scaffold00088.139, evm_27.TU.AmTr_v1.0_scaffold00012.230, evm_27.TU.AmTr_v1.0_scaffold00070.56, evm_27.TU.AmTr_v1.0_scaffold00171.16, evm_27.TU.AmTr_v1.0_scaffold00052.120, evm_27.TU.AmTr_v1.0_scaffold00069.166, evm_27.TU.AmTr_v1.0_scaffold00112.41, evm_27.TU.AmTr_v1.0_scaffold00110.6, evm_27.TU.AmTr_v1.0_scaffold00167.25, evm_27.TU.AmTr_v1.0_scaffold00019.425, evm_27.TU.AmTr_v1.0_scaffold00010.178, evm_27.TU.AmTr_v1.0_scaffold00171.47, evm_27.TU.AmTr_v1.0_scaffold00075.38, evm_27.TU.AmTr_v1.0_scaffold00152.35, evm_27.TU.AmTr_v1.0_scaffold00019.362, evm_27.TU.AmTr_v1.0_scaffold00003.255, evm_27.TU.AmTr_v1.0_scaffold00025.280, evm_27.TU.AmTr_v1.0_scaffold00068.183, evm_27.TU.AmTr_v1.0_scaffold00094.1, evm_27.TU.AmTr_v1.0_scaffold00001.105, evm_27.TU.AmTr_v1.0_scaffold00011.195, evm_27.TU.AmTr_v1.0_scaffold00054.42, evm_27.TU.AmTr_v1.0_scaffold00069.12,
evm_27.TU.AmTr_v1.0_scaffold00065.73, evm_27.TU.AmTr_v1.0_scaffold00104.9, evm_27.TU.AmTr_v1.0_scaffold00042.6, evm_27.TU.AmTr_v1.0_scaffold00029.374, evm_27.TU.AmTr_v1.0_scaffold00023.51, evm_27.TU.AmTr_v1.0_scaffold00025.127, evm_27.TU.AmTr_v1.0_scaffold00028.112, evm_27.TU.AmTr_v1.0_scaffold00001.156, evm_27.TU.AmTr_v1.0_scaffold00032.84, evm_27.TU.AmTr_v1.0_scaffold00048.34, evm_27.TU.AmTr_v1.0_scaffold00044.27, evm_27.TU.AmTr_v1.0_scaffold00038.59, evm_27.TU.AmTr_v1.0_scaffold00059.116, evm_27.TU.AmTr_v1.0_scaffold00171.11, evm_27.TU.AmTr_v1.0_scaffold00081.67, evm_27.TU.AmTr_v1.0_scaffold00020.37, evm_27.TU.AmTr_v1.0_scaffold00049.155, evm_27.TU.AmTr_v1.0_scaffold00059.211, evm_27.TU.AmTr_v1.0_scaffold00008.149, evm_27.TU.AmTr_v1.0_scaffold00066.113, evm_27.TU.AmTr_v1.0_scaffold00026.11, evm_27.TU.AmTr_v1.0_scaffold00021.191, evm_27.TU.AmTr_v1.0_scaffold00007.48, evm_27.TU.AmTr_v1.0_scaffold00053.146, evm_27.TU.AmTr_v1.0_scaffold00077.226,
evm_27.TU.AmTr_v1.0_scaffold00022.141, evm_27.TU.AmTr_v1.0_scaffold00009.85, evm_27.TU.AmTr_v1.0_scaffold00036.85, evm_27.TU.AmTr_v1.0_scaffold00002.495, evm_27.TU.AmTr_v1.0_scaffold00028.117, evm_27.TU.AmTr_v1.0_scaffold00062.210, evm_27.TU.AmTr_v1.0_scaffold00037.2, evm_27.TU.AmTr_v1.0_scaffold00088.47, evm_27.TU.AmTr_v1.0_scaffold00038.228, evm_27.TU.AmTr_v1.0_scaffold00064.94, evm_27.TU.AmTr_v1.0_scaffold00049.253, evm_27.TU.AmTr_v1.0_scaffold00065.3, evm_27.TU.AmTr_v1.0_scaffold00001.285, evm_27.TU.AmTr_v1.0_scaffold00017.187, evm_27.TU.AmTr_v1.0_scaffold00088.115, evm_27.TU.AmTr_v1.0_scaffold00110.61, evm_27.TU.AmTr_v1.0_scaffold00021.168, evm_27.TU.AmTr_v1.0_scaffold00062.85, evm_27.TU.AmTr_v1.0_scaffold00081.14, evm_27.TU.AmTr_v1.0_scaffold00005.56, evm_27.TU.AmTr_v1.0_scaffold00022.340, evm_27.TU.AmTr_v1.0_scaffold00117.50, evm_27.TU.AmTr_v1.0_scaffold00083.26, evm_27.TU.AmTr_v1.0_scaffold00039.41, evm_27.TU.AmTr_v1.0_scaffold00134.6,
evm_27.TU.AmTr_v1.0_scaffold00143.11, evm_27.TU.AmTr_v1.0_scaffold00044.34, evm_27.TU.AmTr_v1.0_scaffold00007.273, evm_27.TU.AmTr_v1.0_scaffold00134.12, evm_27.TU.AmTr_v1.0_scaffold00017.13, evm_27.TU.AmTr_v1.0_scaffold00102.35, evm_27.TU.AmTr_v1.0_scaffold00092.47, evm_27.TU.AmTr_v1.0_scaffold00100.4, evm_27.TU.AmTr_v1.0_scaffold00025.189, evm_27.TU.AmTr_v1.0_scaffold00040.256, evm_27.TU.AmTr_v1.0_scaffold00108.25, evm_27.TU.AmTr_v1.0_scaffold00028.26, evm_27.TU.AmTr_v1.0_scaffold00099.43, evm_27.TU.AmTr_v1.0_scaffold00012.280, evm_27.TU.AmTr_v1.0_scaffold00026.110, evm_27.TU.AmTr_v1.0_scaffold00044.69, evm_27.TU.AmTr_v1.0_scaffold00089.9, evm_27.TU.AmTr_v1.0_scaffold00016.219, evm_27.TU.AmTr_v1.0_scaffold00010.105, evm_27.TU.AmTr_v1.0_scaffold00014.127, evm_27.TU.AmTr_v1.0_scaffold00033.173, evm_27.TU.AmTr_v1.0_scaffold00027.20, evm_27.TU.AmTr_v1.0_scaffold00012.127, evm_27.TU.AmTr_v1.0_scaffold00033.125, evm_27.TU.AmTr_v1.0_scaffold00360.1,
evm_27.TU.AmTr_v1.0_scaffold00125.11, evm_27.TU.AmTr_v1.0_scaffold00197.10, evm_27.TU.AmTr_v1.0_scaffold00057.148, evm_27.TU.AmTr_v1.0_scaffold00050.27, evm_27.TU.AmTr_v1.0_scaffold00017.31, evm_27.TU.AmTr_v1.0_scaffold00064.89, evm_27.TU.AmTr_v1.0_scaffold00003.254, evm_27.TU.AmTr_v1.0_scaffold00041.72, evm_27.TU.AmTr_v1.0_scaffold00067.31, evm_27.TU.AmTr_v1.0_scaffold04606.1, evm_27.TU.AmTr_v1.0_scaffold00069.165, evm_27.TU.AmTr_v1.0_scaffold00035.48, evm_27.TU.AmTr_v1.0_scaffold00045.231, evm_27.TU.AmTr_v1.0_scaffold00065.194, evm_27.TU.AmTr_v1.0_scaffold00003.133, evm_27.TU.AmTr_v1.0_scaffold00055.27, evm_27.TU.AmTr_v1.0_scaffold00024.226, evm_27.TU.AmTr_v1.0_scaffold00036.5, evm_27.TU.AmTr_v1.0_scaffold01203.1, evm_27.TU.AmTr_v1.0_scaffold00034.36, evm_27.TU.AmTr_v1.0_scaffold00036.8, evm_27.TU.AmTr_v1.0_scaffold00025.370, evm_27.TU.AmTr_v1.0_scaffold00012.147, evm_27.TU.AmTr_v1.0_scaffold00076.84, evm_27.TU.AmTr_v1.0_scaffold00011.169,
evm_27.TU.AmTr_v1.0_scaffold00039.47, evm_27.TU.AmTr_v1.0_scaffold00119.43, evm_27.TU.AmTr_v1.0_scaffold00015.2, evm_27.TU.AmTr_v1.0_scaffold00004.237, evm_27.TU.AmTr_v1.0_scaffold00012.88, evm_27.TU.AmTr_v1.0_scaffold00010.35, evm_27.TU.AmTr_v1.0_scaffold00034.16, evm_27.TU.AmTr_v1.0_scaffold00001.158, evm_27.TU.AmTr_v1.0_scaffold00182.23, evm_27.TU.AmTr_v1.0_scaffold00031.22, evm_27.TU.AmTr_v1.0_scaffold00056.94, evm_27.TU.AmTr_v1.0_scaffold00021.283, evm_27.TU.AmTr_v1.0_scaffold00028.113, evm_27.TU.AmTr_v1.0_scaffold00058.17, evm_27.TU.AmTr_v1.0_scaffold00022.327, evm_27.TU.AmTr_v1.0_scaffold00062.228, evm_27.TU.AmTr_v1.0_scaffold00016.183, evm_27.TU.AmTr_v1.0_scaffold01696.1, evm_27.TU.AmTr_v1.0_scaffold00026.112, evm_27.TU.AmTr_v1.0_scaffold00017.218, evm_27.TU.AmTr_v1.0_scaffold00059.191, evm_27.TU.AmTr_v1.0_scaffold00079.100, evm_27.TU.AmTr_v1.0_scaffold00008.19, evm_27.TU.AmTr_v1.0_scaffold00010.53, evm_27.TU.AmTr_v1.0_scaffold00204.5,
evm_27.TU.AmTr_v1.0_scaffold00075.39, evm_27.TU.AmTr_v1.0_scaffold00077.201, evm_27.TU.AmTr_v1.0_scaffold00074.60, evm_27.TU.AmTr_v1.0_scaffold00011.211, evm_27.TU.AmTr_v1.0_scaffold00066.21, evm_27.TU.AmTr_v1.0_scaffold00133.12, evm_27.TU.AmTr_v1.0_scaffold00016.232, evm_27.TU.AmTr_v1.0_scaffold00026.114, evm_27.TU.AmTr_v1.0_scaffold00005.252, evm_27.TU.AmTr_v1.0_scaffold00001.545, evm_27.TU.AmTr_v1.0_scaffold00029.360, evm_27.TU.AmTr_v1.0_scaffold00083.40, evm_27.TU.AmTr_v1.0_scaffold00060.153, evm_27.TU.AmTr_v1.0_scaffold00101.27, evm_27.TU.AmTr_v1.0_scaffold00043.38, evm_27.TU.AmTr_v1.0_scaffold00056.198, evm_27.TU.AmTr_v1.0_scaffold00002.379, evm_27.TU.AmTr_v1.0_scaffold00069.47
